acyl carrier protein metabolism

Organism: Daucus carota subsp. Sativus
Source: CarrotCyc enzyme list, placed on PMN pathways by enzyme name (computationally predicted pathway/genome database)

Reactions in order:
1. all holo-acyl carrier proteins + H2O => 4'-phosphopantetheine + all apo-acyl carrier proteins + H+ (EC 3.1.4.14; 3.1.4.14-RXN)
   no enzyme is linked to this step in the database
   follows step 2
2. all apo-acyl carrier proteins + coenzyme A => adenosine 3',5'-bisphosphate + all holo-acyl carrier proteins + H+ (EC 2.7.8.7; HOLO-ACP-SYNTH-RXN)
   enzyme: holo-[acyl-carrier-protein] synthase, encoded by DCAR_013399, DCAR_018980, DCAR_024069

Genes (3): DCAR_013399, DCAR_018980, DCAR_024069

Identifier: PWY-6012
Synonyms: [acp] metabolism; ACP metabolism
Pathway class: Protein Modification
Evidence in the reference record: experimental

Summary (from the reference record of this pathway):
All polyketide synthases, fatty-acid synthases and non-ribosomal peptide synthases require post-translational modification of their constituent acyl-carrier-protein (ACP) domains to become catalytically active. The inactive apo-proteins are converted into their active holo-forms by transfer of the 4'-phosphopantetheine moiety of coenzyme A to the side chain hydroxy group of a conserved serine residue in each ACP domain. The human 4'-phosphopantetheinyl transferase enzyme can activate both the ACP domain of the human cytosolic multifunctional fatty acid synthase and that associated with human mitochondria as well as peptidyl-carrier and acyl-carrier proteins from prokaryotes [PMID 12815048]. In yeast, on the other hand, three different enzymes catalyze the activation of different ACP proteins. Removal of the 4-phosphopantetheinyl moiety from holo-ACP is carried out by EC 3.1.4.14, acyl carrier protein phosphodiesterase. The enzyme from E. coli has been characterized, and found not to be essential for growth. Its physiological role of is unknown [PMID 16107329].
